# Pantothenate and CoA biosynthesis - Lacinutrix sp. Bg11-31
KEGG pathway laci00770
Organism: Lacinutrix sp. Bg11-31 (Prokaryotes > Bacteria > Bacteroidota > Lacinutrix)
The steps and any description are KEGG's general ones. This genome's genes are matched to them by orthology.
Class: Metabolism > Metabolism of cofactors and vitamins

Coenzyme A biosynthesis, pantothenate => CoA (module M00120, complete in this genome):
Step 1: Pantothenate => D-4'-Phosphopantothenate. ATP + Pantothenate <=> ADP + D-4'-Phosphopantothenate (R03018, EC 2.7.1.33). Catalysed by type III pantothenate kinase: CW733_10035.
Step 2: D-4'-Phosphopantothenate => (R)-4'-Phosphopantothenoyl-L-cysteine. CTP + D-4'-Phosphopantothenate + L-Cysteine <=> CMP + Diphosphate + (R)-4'-Phosphopantothenoyl-L-cysteine (R04231, EC 6.3.2.5). Catalysed by phosphopantothenoylcysteine decarboxylase / phosphopantothenate---cysteine ligase: coaBC (CW733_07140).
Step 3: (R)-4'-Phosphopantothenoyl-L-cysteine => Pantetheine 4'-phosphate. (R)-4'-Phosphopantothenoyl-L-cysteine <=> Pantetheine 4'-phosphate + CO2 (R03269, EC 4.1.1.36). Catalysed by phosphopantothenoylcysteine decarboxylase / phosphopantothenate---cysteine ligase: coaBC.
Step 4: Pantetheine 4'-phosphate <=> Dephospho-CoA. ATP + Pantetheine 4'-phosphate <=> Diphosphate + Dephospho-CoA (R03035, EC 2.7.7.3). Catalysed by pantetheine-phosphate adenylyltransferase: CW733_08350.
Step 5: Dephospho-CoA => CoA. ATP + Dephospho-CoA <=> ADP + CoA (R00130, EC 2.7.1.24). Catalysed by dephospho-CoA kinase: CW733_07105.

Pantothenate biosynthesis, valine/L-aspartate => pantothenate (module M00119, partly present):
Step 1: L-Valine <=> 3-Methyl-2-oxobutanoic acid. L-Valine + 2-Oxoglutarate <=> 3-Methyl-2-oxobutanoic acid + L-Glutamate (R01214, EC 2.6.1.42). Catalysed by branched-chain amino acid aminotransferase: CW733_00375, CW733_02550, CW733_04740, CW733_15415.
Step 2: 3-Methyl-2-oxobutanoic acid => 2-Dehydropantoate. 5,10-Methylenetetrahydrofolate + 3-Methyl-2-oxobutanoic acid + H2O <=> Tetrahydrofolate + 2-Dehydropantoate (R01226, EC 2.1.2.11). Catalysed by 3-methyl-2-oxobutanoate hydroxymethyltransferase: panB (CW733_03495).
Step 3: 2-Dehydropantoate <=> (R)-Pantoate. Reaction R02472. No gene is listed for this step.
Step 4: New starting compound: L-Aspartate => beta-Alanine. L-Aspartate <=> beta-Alanine + CO2 (R00489, EC 4.1.1.11). Catalysed by aspartate 1-decarboxylase: CW733_13645.
Step 5: (R)-Pantoate + beta-Alanine => Pantothenate. ATP + (R)-Pantoate + beta-Alanine <=> AMP + Diphosphate + Pantothenate (R02473, EC 6.3.2.1). Catalysed by pantoate--beta-alanine ligase: CW733_13640.

Further reactions:
* 3-Aminopropanal => beta-Alanine. 3-Aminopropanal + NAD+ + H2O <=> beta-Alanine + NADH + H+ (R00904, EC 1.2.1.3). Catalysed by aldehyde dehydrogenase (NAD+): CW733_03480.
* CoA + Apo-[acyl-carrier protein] => Acyl-carrier protein + Adenosine 3',5'-bisphosphate. CoA + Apo-[acyl-carrier protein] <=> Adenosine 3',5'-bisphosphate + Acyl-carrier protein (R01625, EC 2.7.8.-). Catalysed by 4'-phosphopantetheinyl transferase: CW733_13955.
* Acyl-carrier protein => Pantetheine 4'-phosphate + Apo-[acyl-carrier protein]. Acyl-carrier protein + H2O <=> Pantetheine 4'-phosphate + Apo-[acyl-carrier protein] (R01623, EC 3.1.4.14). Catalysed by acyl carrier protein phosphodiesterase: CW733_06575.
* Pyruvate => (S)-2-Acetolactate. (S)-2-Acetolactate + CO2 <=> 2 Pyruvate (R00226, EC 2.2.1.6). Catalysed by acetolactate synthase I/II/III large subunit: ilvB (CW733_04750), ilvB (CW733_10230); acetolactate synthase I/III small subunit: ilvN (CW733_04755), ilvN (CW733_10225).
* (S)-2-Acetolactate => (R)-2,3-Dihydroxy-3-methylbutanoate. (R)-2,3-Dihydroxy-3-methylbutanoate + NADP+ <=> (S)-2-Acetolactate + NADPH + H+ (R04439, EC 1.1.1.86). Catalysed by ketol-acid reductoisomerase: CW733_10220.
* (R)-2,3-Dihydroxy-3-methylbutanoate => 3-Methyl-2-oxobutanoic acid. (R)-2,3-Dihydroxy-3-methylbutanoate <=> 3-Methyl-2-oxobutanoic acid + H2O (R04441, EC 4.2.1.9). Catalysed by dihydroxy-acid dehydratase: ilvD (CW733_04745), ilvD (CW733_10235).
* Pantetheine => Pantetheine 4'-phosphate. ATP + Pantetheine <=> ADP + Pantetheine 4'-phosphate (R02971, EC 2.7.1.33). Catalysed by type III pantothenate kinase: CW733_10035.
* N-((R)-Pantothenoyl)-L-cysteine => (R)-4'-Phosphopantothenoyl-L-cysteine. ATP + N-((R)-Pantothenoyl)-L-cysteine <=> ADP + (R)-4'-Phosphopantothenoyl-L-cysteine (R04391, EC 2.7.1.33). Catalysed by type III pantothenate kinase: CW733_10035.

Modules complete in this genome:
* Valine/isoleucine biosynthesis, pyruvate => valine / 2-oxobutanoate => isoleucine (M00019)
* Coenzyme A biosynthesis, pantothenate => CoA (M00120)
